Heme O biosynthesis in Xenorhabdus nematophila ATCC 19061

Class: Porphyrin-containing compound metabolism. Proteins placed by automatic annotation (unreviewed entries).

Sub-pathway: heme O from protoheme
Step 1 of 1: heme o synthase (EC 2.5.1.141). Genes: cyoE (XNC1_0994, D3VLA6)
  heme b + (2E,6E)-farnesyl diphosphate + H2O = Fe(II)-heme o + diphosphate [RHEA:28070]
